2608404.3 (emmamglass/ProbioticsAndWomensHealth): Exchange and demand reactions
Organism: Prevotella vespertina
50 reactions.

Boundary reactions, extracellular, both ways: L-Asparagine; Tetrathionate; Deoxycytidine; Fe2+; Guanosine; L-Phenylalanine; Mn2+; Ca2+; Co2+; Mg; L-Proline; L-Tryptophan; L-Glutamate; L-Tyrosine; Cl-; L-Valine; Na+; Citrulline; Folate; L-Alanine; L-Methionine; BIOT; D-Fructose; Thiamin; Oxaloacetate; Pyridoxol; Riboflavin; L-Leucine; K+; L-Histidine; Deoxyadenosine; PAN; Phosphate; Nicotinamide; D-Ribose; Sulfite; methymenaquinol 7; H+; H2O; L-Arginine; L-Aspartate; L-Cysteine; L-Glutamine; Glycine; L-Isoleucine; L-Lysine; L-Serine; L-Threonine; D-Glucose.
Boundary reactions, cytosol, leaves the system: Biomass.